Oxidoreductases: acting on a sulfur group of donors (EC 1.8) in the metabolic network seed_Seed99287_12_796 of Salmonella typhimurium (strain LT2 / SGSC1412 / ATCC 700720)

- Dihydrolipoamide:NAD+ oxidoreductase (rxn01241): (R)-lipoamide + NADH + H(+) <=> (R)-dihydrolipoamide + NAD(+) [cytoplasm]. Genes: peg.164 or peg.596. EC 1.8.1.4
- glutathione:NADP+ oxidoreductase (rxn00086): NADP(+) + 2 glutathione <=> NADPH + H(+) + glutathione disulfide [cytoplasm]. Genes: peg.3802. EC 1.8.1.7
- hydrogen-sulfide:NADP+ oxidoreductase (rxn00623): 3 NADPH + 4 H(+) + sulfite => hydrogen sulfide + 3 NADP(+) + 3 H2O [cytoplasm]. Genes: peg.3108 and peg.3109. EC 1.8.1.2
- protein-dithiol:NADP+ oxidoreductase (rxn06526): NADP(+) + Protein dithiol <=> NADPH + Protein disulfide [cytoplasm]. Genes: peg.4548. EC 1.8.1.8
- dihydrolipoylprotein:NAD+ oxidoreductase (rxn06493): NADH + Lipoylprotein <=> NAD(+) + Dihydrolipolprotein [cytoplasm]. Genes: peg.164 or (peg.3234 and peg.3235). EC 1.8.1.4
- adenosine 3',5'-bisphosphate,sulfite:oxidized-thioredoxin oxidoreductase (3'-phosphoadenosine-5'-phosphosulfate -forming) (rxn05239): 3'-phosphoadenylyl sulfate + Thioredoxin => adenosine 3',5'-bisphosphate + sulfite + trdox [cytoplasm]. Genes: peg.3107. EC 1.8.4.8
- NADPH:oxidized-thioredoxin oxidoreductase (rxn05289): NADP(+) + Thioredoxin <=> NADPH + trdox [cytoplasm]. Genes: peg.1009. EC 1.8.1.9
- peptide-methionine:thioredoxin-disulfide S-oxidoreductase (rxn07438): Peptide-L-methionine + trdox + H2O <=> Peptide-L-methionine (R)-S-oxide + Thioredoxin [cytoplasm]. Genes: peg.1372. EC 1.8.4.12
- AMP,sulfite:thioredoxin-disulfide oxidoreductase(adenosine-5'-phosphosulfate-forming) (rxn05256): adenosine 5'-phosphosulfate + Thioredoxin => AMP + sulfite + trdox [cytoplasm]. Genes: peg.3107. EC 1.8.4.10
- L-methionine:oxidized-thioredoxin S-oxidoreductase (rxn06077): L-methionine S-oxide + Thioredoxin <=> trdox + L-methionine + H2O [cytoplasm]. Genes: peg.4634. EC 1.8.4.13, 1.8.4.14
